AMP biosynthesis via salvage pathway in Paenibacillus dendrobii

Class: Purine metabolism. Proteins placed by automatic annotation (unreviewed entries).

Sub-pathway: AMP from ADP
Step 1 of 1: adenylate kinase (EC 2.7.4.3). Genes: adk (GRF59_27985, A0A7X3ISL3)
  AMP + ATP = 2 ADP [RHEA:12973]

Sub-pathway: AMP from adenine
Step 1 of 1: adenine phosphoribosyltransferase (EC 2.4.2.7). Genes: apt (GRF59_17885, A0A7X3IKA5)
  AMP + diphosphate = 5-phospho-alpha-D-ribose 1-diphosphate + adenine [RHEA:16609]
